Organism: Lacipirellula parvula. Proteins placed by automatic annotation (unreviewed entries).

Other members. Genes: PLANPX_5641 (A0A5K7XQP5)

Pathway: nitrate reduction (assimilation) (nitrogen metabolism) in Lacipirellula parvula.
